A KEGG organism pathway
Organism: Leucoraja erinaceus (little skate) (Eukaryotes > Animals > other Vertebrates > Cartilaginous fishes)
Genes are placed on KEGG's reference pathway by orthology. The organism may not use every step.

## Interactions and regulation (reference wiring, genes placed by orthology)
  cubn binds amn.
  Cyanocobalamin/Methylcobalamin/Cobamide coenzyme binds cubn.
  Cyanocobalamin/Methylcobalamin/Cobamide coenzyme binds mmachc.
  tcn2/129699569 [TCN2] binds Cyanocobalamin/Methylcobalamin/Cobamide coenzyme.
  Retinol binds 129703738 [RBP2].

## Genes
  129702629: lecithin retinol acyltransferase-like [K00678; EC 2.3.1.135]
  btd (129710024): biotinidase [K01435; EC 3.5.1.12]
  abcc1 (129707087): multidrug resistance-associated protein 1 [K05665; EC 7.6.2.3]
  129700007: lysosomal cobalamin transporter ABCD4-like isoform X1 [K05678; EC 7.6.2.8]
  129700009: lysosomal cobalamin transporter ABCD4-like isoform X1 [K05678; EC 7.6.2.8]
  129704183: pancreatic triacylglycerol lipase-like [K14073; EC 3.1.1.3]
  slc5a6a (129695336): solute carrier family 5 member 6a [K14386]
  apoba (129697142): apolipoprotein B [K14462]
  naalad2 (129698253): N-acetylated-alpha-linked acidic dipeptidase 2 isoform X1 [K14592; EC 3.4.17.21]
  slc19a1 (129698930): reduced folate transporter [K14609]
  129702722: thiamine transporter 1-like [K14610]
  129703290: thiamine transporter 2-like [K14610]
  129703786: thiamine transporter 2-like [K14610]
  129701710: solute carrier family 23 member 1-like isoform X1 [K14611]
  slc23a4 (129706113): xan_ur_permease domain-containing protein [K14611]
  zgc:174356 (129699488): solute carrier family 46 member 3 [K14613]
  slc46a1 (129710608): proton-coupled folate transporter [K14613]
  cubn (129705773): cubilin [K14616]
  lmbrd1 (129696926): LMBR1 domain-containing protein 1 [K14617]
  mmachc (129700885): cyanocobalamin reductase \/ alkylcobalamin dealkylase [K14618; EC 1.16.1.6, 2.5.1.151]
  129699569: transcobalamin-2 [K14619]
  tcn2 (129709101): transcobalamin-2 [K14619]
  slc52a3-1 (129707307): solute carrier family 52, riboflavin transporter, member 3-A [K14620]
  129715716: LOW QUALITY PROTEIN: riboflavin transporter 2-like [K14620]
  129703738: retinol binding protein 2 [K14622]
  amn (129700570): protein amnionless [K18259]

This pathway is Vitamin digestion and absorption - Leucoraja erinaceus (little skate).
KEGG pathway leri04977
Class: Organismal Systems > Digestive system

Vitamins are a diverse and chemically unrelated group of organic substances that share a common feature of being essential for normal health and well-being. They catalyze numerous biochemical reactions. Because humans and other mammals cannot synthesize these compounds (except for some synthesis of niacin), they must obtain them from exogenous sources via intestinal absorption. Vitamins are classified based on their solubility in water or fat. Most of the water-soluble vitamins are transported across the small intestinal membrane by carrier-mediated mechanisms, but vitamin B12, cobalamin, is transported by a receptor-mediated mechanism. Intestinal absorption of fat-soluble vitamins requires all of the processes needed for fat absorption. After digestion, these vitamins and the products of pancreatic hydrolysis of triglycerides (TG) are emulsified by bile salts to form mixed micelles which are taken up by intestinal enterocytes and incorporated into chylomicrons (CM). CM are then secreted into the lymphatic system, and finally moves into the plasma.
